AGORA2 Acetivibrio ethanolgignens ACET 33324: Reactions with no subsystem
Organism: Acetivibrio ethanolgignens ACET 33324
15 reactions and 14 genes.

reaction | equation | compartment | EC | gene rule | PMID
ATP synthase (four protons for one ATP) | ADP [cytosol] + 4 proton [extracellular space] + hydrogenphosphate [cytosol] -> ATP [cytosol] + Water [cytosol] + 3 proton [cytosol] | several | 3.6.3.14 | unknown genes and ASU35_RS07145 and unknown gene and ASU35_RS07125 and ASU35_RS07130 and ASU35_RS07140 and ASU35_RS07135 | -
cytochrome oxidase bd (ubiquinol-8: 2 protons) | 2 proton [cytosol] + 0.5 O2 [cytosol] + Ubiquinol-8 [cytosol] -> Water [cytosol] + 2 proton [extracellular space] + Ubiquinone-8 [cytosol] | several | 1.10.3.14 | unknown genes and ASU35_RS04630 and unknown gene | -
hydrogen:ferredoxin oxidoreductase | Reduced ferredoxin -> Oxidized ferredoxin + Hydrogen | cytosol | 1.12.7.2 | - | -
NADH dehydrogenase (ubiquinone-8 ) | proton + Nicotinamide adenine dinucleotide - reduced + Ubiquinone-8 -> Nicotinamide adenine dinucleotide + Ubiquinol-8 | cytosol | 1.6.5.3 | ASU35_RS17580 or ASU35_RS03105 | -
Nitrate reductase (Ubiquinol-8) | 2 proton [cytosol] + Nitrate [cytosol] + Ubiquinol-8 [cytosol] -> Water [cytosol] + 2 proton [extracellular space] + Nitrite [cytosol] + Ubiquinone-8 [cytosol] | several | 1.7.99.4 | ASU35_RS14210 | -
nitrite Reductase (NADH) | 5 proton + 3 Nicotinamide adenine dinucleotide - reduced + Nitrite -> 2 Water + 3 Nicotinamide adenine dinucleotide + Ammonium | cytosol | 1.7.1.15 | (ASU35_RS00180 or ASU35_RS14215) or (ASU35_RS14220 or ASU35_RS00175) or (unknown gene and ASU35_RS14210 and unknown gene) | -
Nitrite reductase (NADP) | 5 proton + 3 Nicotinamide adenine dinucleotide phosphate - reduced + Nitrite -> 2 Water + 3 Nicotinamide adenine dinucleotide phosphate + Ammonium | cytosol | 1.7.1.4 | (ASU35_RS14215 or ASU35_RS00180) or (ASU35_RS14220 or ASU35_RS00175) | -
Dimethyl sulfoxide reductase (Menaquinol 8) | Dimethyl sulfoxide + Menaquinol 8 -> Dimethyl sulfide + Water + Menaquinone 8 | cytosol | 1.8.5.3 | unknown genes and ASU35_RS13695 | -
NADH dehydrogenase (menaquinone-8 & 0 protons) | proton + Menaquinone 8 + Nicotinamide adenine dinucleotide - reduced -> Menaquinol 8 + Nicotinamide adenine dinucleotide | cytosol | 1.6.5.3 | ASU35_RS17580 or ASU35_RS03105 | -
Nitrate reductase (Menaquinol-8) | 2 proton [cytosol] + Menaquinol 8 [cytosol] + Nitrate [cytosol] -> Water [cytosol] + 2 proton [extracellular space] + Menaquinone 8 [cytosol] + Nitrite [cytosol] | several | 1.7.99.4 | ASU35_RS14210 | -
bio1 | 0.0030965 10-Formyltetrahydrofolate + 0.0030965 2-Demethylmenaquinone 8 + 0.0030965 5-Methyltetrahydrofolate + 0.0030965 acyl carrier protein + 0.025011 Peptidoglycan polymer (n subunits) + 0.0030965 Adenosylcobalamin + 0.42793 L-alanine + 0.0030965 S-Adenosyl-L-methionine + 0.2467 L-arginine + 0.20083 L-asparagine + 0.20083 L-aspartate + 40.1102 ATP + 0.0030965 calcium(2+) + 0.0030965 Chloride + 0.010648 cardiolipin (tetraoctadecanoyl, n-C18:0) + 0.010648 cardiolipin (14-methyl-hexadecanoyl, anteiso-C17) + 0.010648 cardiolipin (15-methyl-hexadecanoyl, iso-C17) + 0.0030965 Coenzyme A + 0.0030965 Co2+ + 0.084104 CTP + 0.0030965 Cu2+ + 0.076147 L-cysteine + 0.018906 dATP + 0.013138 dCTP + 0.013138 dGTP + DNA replication + 0.018906 dTTP + 0.0030965 Flavin adenine dinucleotide oxidized + 0.0030965 Fe2+ + 0.0030965 Fe3+ + 0.21909 L-glutamine + 0.21909 L-glutamate + 0.50987 Glycine + 0.001806 glycerol teichoic acid (n=45), linked, unsubstituted + 0.001806 glycerol teichoic acid (n=45), linked, D-ala substituted + 0.001806 glycerol teichoic acid (n=45), linked, glucose substituted + 0.0030965 Reduced glutathione + 0.13541 GTP + 35.5403 Water + 0.079264 L-histidine + 0.2418 L-isoleucine + 0.0030965 potassium + 0.37539 L-leucine + 0.28544 L-lysine + 0.1278 L-methionine + 0.0030965 magnesium + 0.0030965 Mn2+ + 0.0030965 Menaquinone 8 + 0.0030965 Nicotinamide adenine dinucleotide + 0.0030965 Nicotinamide adenine dinucleotide phosphate + 0.010648 phosphatidylethanolamine (dioctadecanoyl, n-C18:0) + 0.010648 Phosphatidylethanolamine (14-methyl-hexadecanoyl, anteiso-C17) + 0.010648 Phosphatidylethanolamine (15-methyl-hexadecanoyl, iso-C17) + 0.010648 Phosphatidylglycerol (dioctadecanoyl, n-C18:0) + 0.010648 Phosphatidylglycerol (14-methyl-hexadecanoyl, anteiso-C17) + 0.010648 Phosphatidylglycerol (15-methyl-hexadecanoyl, iso-C17) + 0.15452 L-phenylalanine + 0.0030965 Protoheme + 0.18435 L-proline + Protein biosynthesis + 0.0030965 Putrescine + 0.0030965 Pyridoxal 5-phosphate + 0.0030965 Ubiquinone-8 + 0.0030965 Riboflavin + RNA transcription + 0.17946 L-serine + 0.0030965 Siroheme + 0.0030965 sulfate + 0.0030965 Spermidine + 0.001885 minor teichoic acid (acetylgalactosamine glucose phosphate, n=30) + 0.0030965 5,6,7,8-Tetrahydrofolate + 0.0030965 Thiamine diphosphate + 0.21107 L-threonine + 0.047202 L-tryptophan + 0.12068 L-tyrosine + 0.025011 Undecaprenyl diphosphate + 0.090832 UTP + 0.35223 L-valine + 0.0030965 Zinc -> 0.025011 Peptidoglycan polymer (n-1 subunits) + 40 ADP + 0.0030965 apoprotein + Produced biomass + 0.0030965 Cobinamide + 0.0030965 5,6-Dimethylbenzimidazole + 40 proton + 39.9969 hydrogenphosphate + 0.48461 Diphosphate | cytosol | - | - | -
Trimethylamine N-oxide reductase (menaquinol 8) | proton + Menaquinol 8 + Trimethylamine N-oxide -> Water + Menaquinone 8 + trimethylamine | cytosol | 1.6.6.9 | unknown genes and ASU35_RS13695 | -
Dimethyl sulfoxide reductase (Demethylmenaquinol 8) | 2-Demethylmenaquinol 8 + Dimethyl sulfoxide -> 2-Demethylmenaquinone 8 + Dimethyl sulfide + Water | cytosol | 1.8.5.3 | unknown genes and ASU35_RS13695 | -
NADH dehydrogenase (demethylmenaquinone-8 & 0 protons) | 2-Demethylmenaquinone 8 + proton + Nicotinamide adenine dinucleotide - reduced -> 2-Demethylmenaquinol 8 + Nicotinamide adenine dinucleotide | cytosol | 1.6.5.3 | ASU35_RS03105 or ASU35_RS17580 | -
Trimethylamine N-oxide reductase (demethylmenaquinol 8) | 2-Demethylmenaquinol 8 + proton + Trimethylamine N-oxide -> 2-Demethylmenaquinone 8 + Water + trimethylamine | cytosol | 1.6.6.9 | unknown genes and ASU35_RS13695 | -